# Hormone signaling - Onthophagus taurus (bull-headed dung beetle)
KEGG pathway otu04081
Organism: Onthophagus taurus (bull-headed dung beetle) (Eukaryotes > Animals > Insects > Coleoptera)
Derived from the reference map by orthology, which does not show that the pathway is active here.
Class: Environmental Information Processing > Signaling molecules and interaction

[Interactions and regulation (reference wiring, genes placed by orthology)]
  Gbeta13F group (Gbeta13F, Gbeta5, Ggamma30A, 111422714 [GNAQ]) activates Plc21C/norpA.
  Urodilatin activates 111425566 [NPR1].
  111425566 [NPR1] activates 3',5'-Cyclic GMP.
  3',5'-Cyclic GMP activates 111424894 [PRKG1] group (111424894 [PRKG1], 111426555 [PRKG1], 111427377 [PRKG1], 111427906 [PRKG1]).
  111415572 [CRHR1]/111422149 [CRHR1] activates Gbeta13F group, Galphao group (Galphao, Gbeta13F, Gbeta5, Ggamma30A, 111424926 [GNAI]) and Gbeta5 group (Gbeta13F, Gbeta5, Ggamma30A, 111418834 [GNAS]).
  Gbeta5 group activates rut group (rut, Adcy2, Ac3, Ac13E).
  rut group activates 3',5'-Cyclic AMP.
  3',5'-Cyclic AMP activates 111421356 [PKA]/111428422 [PKA]/111429006 [PKA].
  Galphao group inhibits rut group.
  111421130 [HCRTR2]/111425108 [HCRTR2]/111425112 [HCRTR2] activates Gbeta13F group and Gbeta5 group.
  Dopamine activates Dop1R1.
  Dop1R1 activates Gbeta5 group.
  Dop1R1 activates Gbeta13F group.
  Galphao group activates Nos.
  IT activates ITR.
  ITR activates Gbeta13F group.
  111415302 [INS]/111423319 [INS] activates InR/111413984 [INSR].
  InR/111413984 [INSR] activates chico.
  chico activates Pi3K92E/Pi3K21B.
  111425015 [IGF1R] activates chico.
  111415259 [TSHR]/111429293 [TSHR] activates Gbeta5 group and Gbeta13F group.
  hop activates Stat92E.
  111428112 [CALCR] activates Gbeta5 group.
  3',5'-Cyclic AMP activates Epac.
  111415524 [CCKAR] activates Gbeta13F group and cta group (cta, Gbeta13F, Gbeta5, Ggamma30A).
  cta group activates 111415062 [RHOA].
  Calcitonin gene-related peptide 1/Calcitonin gene-related peptide 2 activates 111428112 [CALCR].
  111428112 [CALCR] activates Galphao group and Gbeta13F group.
  111415180 [SMAD1] activates Med.
  Src64B activates Pi3K92E/Pi3K21B.
  111414584 [PTH1R] activates Gbeta13F group and Gbeta5 group.

[Genes]
  111422714: guanine nucleotide-binding protein G(q) subunit alpha isoform X1 [K04634]
  Gbeta13F (111414129): guanine nucleotide-binding protein subunit beta-1 [K04536]
  Gbeta5 (111423852): guanine nucleotide-binding protein subunit beta-5 [K04539]
  Ggamma30A (111417181): guanine nucleotide-binding protein subunit gamma-e [K04547]
  Plc21C (111415786): 1-phosphatidylinositol 4,5-bisphosphate phosphodiesterase classes I and II [K05858; EC 3.1.4.11]
  norpA (111424082): 1-phosphatidylinositol 4,5-bisphosphate phosphodiesterase isoform X1 [K05858; EC 3.1.4.11]
  111418834: guanine nucleotide-binding protein G(s) subunit alpha [K04632]
  rut (111427516): adenylate cyclase type 1 isoform X1 [K08041; EC 4.6.1.1]
  Adcy2 (111424772): adenylate cyclase type 2-like isoform X1 [K08042; EC 4.6.1.1]
  Ac3 (111419645): adenylate cyclase type 3 [K08043; EC 4.6.1.1]
  Ac13E (111423681): adenylate cyclase type 9 isoform X1 [K08049; EC 4.6.1.1]
  111421356: cAMP-dependent protein kinase catalytic subunit 1 [K04345; EC 2.7.11.11]
  111428422: cAMP-dependent protein kinase catalytic subunit alpha-like [K04345; EC 2.7.11.11]
  111429006: cAMP-dependent protein kinase catalytic subunit alpha-like [K04345; EC 2.7.11.11]
  111424926: G protein alpha i subunit [K04630]
  Galphao (111416000): guanine nucleotide-binding protein G(o) subunit alpha isoform X1 [K04534]
  111415572: diuretic hormone receptor-like isoform X1 [K04578]
  111422149: diuretic hormone receptor-like [K04578]
  111421130: orexin receptor type 2-like [K04239]
  111425108: orexin receptor type 2-like isoform X1 [K04239]
  111425112: orexin/Hypocretin receptor type 1-like [K04239]
  IT (111426317): oxytocin-neurophysin 1-like [K05242]
  ITR (111422094): isotocin receptor-like isoform X1 [K04228]
  111415259: follicle-stimulating hormone receptor-like [K04249]
  111429293: lutropin-choriogonadotropic hormone receptor-like [K04249]
  hop (111424494): tyrosine-protein kinase hopscotch [K04447; EC 2.7.10.2]
  Stat92E (111415033): signal transducer and activator of transcription 5B isoform X1 [K11224]
  Epac (111419213): rap guanine nucleotide exchange factor 4 isoform X4 [K04351]
  kar (111417729): monocarboxylate transporter 10 isoform X1 [K08187]
  Src64B (111414186): tyrosine-protein kinase Src64B [K05704; EC 2.7.10.2]
  111428112: calcitonin gene-related peptide type 1 receptor-like isoform X1 [K04576]
  111414584: parathyroid hormone/parathyroid hormone-related peptide receptor-like [K04585]
  111425566: atrial natriuretic peptide receptor 1 [K12323; EC 4.6.1.2]
  111424894: cGMP-dependent protein kinase, isozyme 1-like isoform X1 [K07376; EC 2.7.11.12]
  111426555: cGMP-dependent protein kinase, isozyme 2 forms cD5/T2 isoform X1 [K07376; EC 2.7.11.12]
  111427377: cGMP-dependent protein kinase, isozyme 1 [K07376; EC 2.7.11.12]
  111427906: cGMP-dependent protein kinase, isozyme 1-like [K07376; EC 2.7.11.12]
  Dop1R1 (111419407): dopamine receptor 1-like [K04144]
  Nos (111427474): nitric oxide synthase, salivary gland isoform X1 [K13240; EC 1.14.13.39]
  111425015: insulin-like growth factor 1 receptor isoform X1 [K05087; EC 2.7.10.1]
  chico (111426727): insulin receptor substrate 1 isoform X1 [K16172]
  Pi3K92E (111419090): phosphatidylinositol 4,5-bisphosphate 3-kinase catalytic subunit delta isoform [K00922; EC 2.7.1.153]
  Pi3K21B (111425557): phosphatidylinositol 3-kinase regulatory subunit alpha isoform X1 [K02649]
  111415302: insulin-like [K04526]
  111423319: bombyxin B-1 homolog [K04526]
  111413984: uncharacterized protein [K04527; EC 2.7.10.1]
  InR (111414228): insulin-like receptor isoform X1 [K04527; EC 2.7.10.1]
  cta (111420380): guanine nucleotide-binding protein subunit alpha homolog [K04346]
  111415062: ras-like GTP-binding protein Rho1 isoform X1 [K04513]
  111415524: cholecystokinin receptor type A-like [K04194]
  sax (111421795): activin receptor type-1 [K04675; EC 2.7.11.30]
  tkv (111413406): bone morphogenetic protein receptor type-1B isoform X1 [K13578; EC 2.7.11.30]
  111415180: protein mothers against dpp isoform X2 [K04676]
  Med (111425214): mothers against decapentaplegic homolog 4 isoform X1 [K04501]
  Lkb1 (111417372): serine/threonine-protein kinase STK11 [K07298; EC 2.7.11.1]
  Akhr (111429182): adipokinetic hormone/corazonin-related peptide receptor variant I-like isoform X2 [K28251]
